Protein modification > glycosylation > N-linked glycosylation > oligosaccharyl transferase (OST) complex
Manihot esculenta, MapMan bin assignment (MapMan store resource 540)

Identifier: 18.1.1.5
Parent bin: Protein modification > glycosylation > N-linked glycosylation
Child terms with annotated genes: Protein modification > glycosylation > N-linked glycosylation > oligosaccharyl transferase (OST) complex > component OST1 (4); Protein modification > glycosylation > N-linked glycosylation > oligosaccharyl transferase (OST) complex > component OST2 (2); Protein modification > glycosylation > N-linked glycosylation > oligosaccharyl transferase (OST) complex > component OST3/6 (2); Protein modification > glycosylation > N-linked glycosylation > oligosaccharyl transferase (OST) complex > component OST4 (3); Protein modification > glycosylation > N-linked glycosylation > oligosaccharyl transferase (OST) complex > component DGL1 (4); Protein modification > glycosylation > N-linked glycosylation > oligosaccharyl transferase (OST) complex > component HAP6 (2); Protein modification > glycosylation > N-linked glycosylation > oligosaccharyl transferase (OST) complex > component STT3 (2)

Protein modification > glycosylation > N-linked glycosylation > oligosaccharyl transferase (OST) complex > component OST1 (4):
- LOC110615194 (dolichyl-diphosphooligosaccharide--protein glycosyltransferase subunit 1A)
- LOC110630188 (dolichyl-diphosphooligosaccharide--protein glycosyltransferase subunit 1B)
- LOC110618563 (dolichyl-diphosphooligosaccharide--protein glycosyltransferase subunit 1B)
- LOC110606486 (dolichyl-diphosphooligosaccharide--protein glycosyltransferase subunit 1A)

Protein modification > glycosylation > N-linked glycosylation > oligosaccharyl transferase (OST) complex > component OST2 (2):
- manes.s009900
- manes.s071300

Protein modification > glycosylation > N-linked glycosylation > oligosaccharyl transferase (OST) complex > component OST3/6 (2):
- LOC110604627 (probable dolichyl-diphosphooligosaccharide--protein glycosyltransferase subunit 3B)
- LOC110604042 (probable dolichyl-diphosphooligosaccharide--protein glycosyltransferase subunit 3B)

Protein modification > glycosylation > N-linked glycosylation > oligosaccharyl transferase (OST) complex > component OST4 (3):
LOC110622481 manes.02g171000 manes.10g032300

Protein modification > glycosylation > N-linked glycosylation > oligosaccharyl transferase (OST) complex > component DGL1 (4):
- LOC110630298 (dolichyl-diphosphooligosaccharide--protein glycosyltransferase 48 kDa subunit)
- LOC110601931 (dolichyl-diphosphooligosaccharide--protein glycosyltransferase 48 kDa subunit)
- manes.12g098500
- LOC110627590 (dolichyl-diphosphooligosaccharide--protein glycosyltransferase 48 kDa subunit)

Protein modification > glycosylation > N-linked glycosylation > oligosaccharyl transferase (OST) complex > component HAP6 (2):
LOC110628255, LOC110630382

Protein modification > glycosylation > N-linked glycosylation > oligosaccharyl transferase (OST) complex > component STT3 (2):
- LOC110603806 (dolichyl-diphosphooligosaccharide--protein glycosyltransferase subunit STT3A)
- LOC110609289 (dolichyl-diphosphooligosaccharide--protein glycosyltransferase subunit STT3B)
